# Biotin metabolism - Trichodesmium erythraeum
KEGG pathway ter00780
Organism: Trichodesmium erythraeum (Prokaryotes > Bacteria > Cyanobacteriota > Trichodesmium)
Genes are placed on KEGG's reference pathway by orthology. The organism may not use every step.
Class: Metabolism > Metabolism of cofactors and vitamins

Biotin (vitamin H or vitamin B7) is the essential cofactor of biotin-dependent carboxylases, such as pyruvate carboxylase and acetyl-CoA carboxylase. Mammals cannot synthesize biotin, while in bacteria, fungi, and plants it is synthesized from pimelate thioester through different pathways. In E. coli and many organisms, pimelate thioester is derived from malonyl-ACP. The pathway starts with the methylation to malonyl-ACP methyl ester, followed by the fatty acid chain elongation cycle to form pimeloyl-ACP methyl ester, which is then demethylated to form pimeloyl-ACP. Pimeloyl-ACP is converted to biotin through the final four steps in the biotin bicyclic ring assembly, which are conserved among biotin-producing organisms. In B. subtilis, biotin is derived from pimeloyl-ACP formed by oxidative cleavage of long-chain acyl-ACPs. Some bacteria synthesize biotin from pimeloyl-CoA derived from pimelate. Biotin is covalently attached to biotin-dependent carboxylase by biotin protein ligase, also known as holocarboxylase synthase in mammals, to form an active holocarboxylase. After degradation of the biotinylated carboxylase into biocytin, it is further degraded by biotinidase to release free biotin, which is recycled in holocarboxylase synthesis. Biotin is catabolized by beta-oxidation of the valeric acid side chain or oxidation of sulfur in the heterocyclic ring.

## Biotin biosynthesis, BioU pathway, pimeloyl-ACP/CoA => biotin (module M00950, complete in this genome)
1) Pimeloyl-[acyl-carrier protein] => 8-Amino-7-oxononanoate. Pimeloyl-[acyl-carrier protein] + L-Alanine <=> 8-Amino-7-oxononanoate + Acyl-carrier protein + CO2 (R10124, EC 2.3.1.47). Catalysed by 8-amino-7-oxononanoate synthase: Tery_0352.
2) New starting compound: Pimeloyl-CoA => 8-Amino-7-oxononanoate. Pimeloyl-CoA + L-Alanine <=> 8-Amino-7-oxononanoate + CoA + CO2 (R03210, EC 2.3.1.47). Catalysed by 8-amino-7-oxononanoate synthase: Tery_0352.
3) 8-Amino-7-oxononanoate => 8-Amino-7-(carboxyamino)nonanoate. 8-Amino-7-oxononanoate + Protein lysine + CO2 <=> 8-Amino-7-(carboxyamino)nonanoate + [Protein]-(S)-2-amino-6-oxohexanoate (R12935, EC 2.6.1.121). Catalysed by 8-amino-7-oxononanoate carboxylating dehydrogenase: Tery_2576.
4) 8-Amino-7-(carboxyamino)nonanoate => Dethiobiotin. 8-Amino-7-(carboxyamino)nonanoate + ATP <=> Dethiobiotin + ADP + Orthophosphate (R12934, EC 6.3.3.3). Catalysed by dethiobiotin synthetase: Tery_1842.
5) Dethiobiotin => Biotin. Dethiobiotin + Sulfur donor + 2 S-Adenosyl-L-methionine + 2 e- + 2 H+ <=> Biotin + 2 L-Methionine + 2 5'-Deoxyadenosine (R01078, EC 2.8.1.6). Catalysed by biotin synthase: Tery_3533.

## Pimeloyl-ACP biosynthesis, BioC-BioH pathway, malonyl-ACP => pimeloyl-ACP (module M00572, partly present)
1) Malonyl-[acyl-carrier protein] => Malonyl-[acp] methyl ester. Reaction R09543. No gene is listed for this step.
2) Malonyl-[acp] methyl ester => 3-Ketoglutaryl-[acp] methyl ester. Malonyl-[acp] methyl ester + Malonyl-[acyl-carrier protein] <=> 3-Ketoglutaryl-[acp] methyl ester + CO2 + Acyl-carrier protein (R10115, EC 2.3.1.179). Catalysed by 3-oxoacyl-[acyl-carrier-protein] synthase II: Tery_0451, Tery_0510.
3) 3-Ketoglutaryl-[acp] methyl ester => 3-Hydroxyglutaryl-[acp] methyl ester. 3-Ketoglutaryl-[acp] methyl ester + NADPH + H+ <=> 3-Hydroxyglutaryl-[acp] methyl ester + NADP+ (R10116, EC 1.1.1.100). Catalysed by 3-oxoacyl-[acyl-carrier protein] reductase: Tery_3438, Tery_0696, Tery_4543.
4) 3-Hydroxyglutaryl-[acp] methyl ester => Enoylglutaryl-[acp] methyl ester. 3-Hydroxyglutaryl-[acp] methyl ester <=> Enoylglutaryl-[acp] methyl ester + H2O (R10117, EC 4.2.1.59). Catalysed by 3-hydroxyacyl-[acyl-carrier-protein] dehydratase: Tery_3319.
5) Enoylglutaryl-[acp] methyl ester => Glutaryl-[acp] methyl ester. Enoylglutaryl-[acp] methyl ester + NADPH + H+ <=> Glutaryl-[acp] methyl ester + NADP+ (R10118, EC 1.3.1.10). Catalysed by enoyl-[acyl-carrier protein] reductase I: Tery_2024.
6) Glutaryl-[acp] methyl ester => 3-Ketopimeloyl-[acp] methyl ester. Glutaryl-[acp] methyl ester + Malonyl-[acyl-carrier protein] <=> 3-Ketopimeloyl-[acp] methyl ester + CO2 + Acyl-carrier protein (R10119, EC 2.3.1.179). Catalysed by 3-oxoacyl-[acyl-carrier-protein] synthase II: Tery_0451, Tery_0510.
7) 3-Ketopimeloyl-[acp] methyl ester => 3-Hydroxypimeloyl-[acp] methyl ester. 3-Ketopimeloyl-[acp] methyl ester + NADPH + H+ <=> 3-Hydroxypimeloyl-[acp] methyl ester + NADP+ (R10120, EC 1.1.1.100). Catalysed by 3-oxoacyl-[acyl-carrier protein] reductase: Tery_3438, Tery_0696, Tery_4543.
8) 3-Hydroxypimeloyl-[acp] methyl ester => Enoylpimeloyl-[acp] methyl ester. 3-Hydroxypimeloyl-[acp] methyl ester <=> Enoylpimeloyl-[acp] methyl ester + H2O (R10121, EC 4.2.1.59). Catalysed by 3-hydroxyacyl-[acyl-carrier-protein] dehydratase: Tery_3319.
9) Enoylpimeloyl-[acp] methyl ester => Pimeloyl-[acyl-carrier protein] methyl ester. Enoylpimeloyl-[acp] methyl ester + NADPH + H+ <=> Pimeloyl-[acyl-carrier protein] methyl ester + NADP+ (R10122, EC 1.3.1.10). Catalysed by enoyl-[acyl-carrier protein] reductase I: Tery_2024.
10) Pimeloyl-[acyl-carrier protein] methyl ester => Pimeloyl-[acyl-carrier protein]. Reaction R09725. No gene is listed for this step.

## Further reactions
* 7,8-Diaminononanoate => Dethiobiotin. ATP + 7,8-Diaminononanoate + CO2 <=> ADP + Orthophosphate + Dethiobiotin (R03182, EC 6.3.3.3). Catalysed by dethiobiotin synthetase: Tery_1842.
* Biotin => Biotinyl-5'-AMP. ATP + Biotin <=> Diphosphate + Biotinyl-5'-AMP (R01074, EC 6.3.4.15). Catalysed by BirA family transcriptional regulator, biotin operon repressor / biotin---[acetyl-CoA-carboxylase] ligase: Tery_3352.
* Biotinyl-5'-AMP => Holo-[carboxylase]. Biotinyl-5'-AMP + Apo-[carboxylase] <=> AMP + Holo-[carboxylase] (R05145, EC 6.3.4.15). Catalysed by BirA family transcriptional regulator, biotin operon repressor / biotin---[acetyl-CoA-carboxylase] ligase: Tery_3352.

## Modules complete in this genome
* Biotin biosynthesis, BioU pathway, pimeloyl-ACP/CoA => biotin (M00950)
